Pathway: Bacterial chemotaxis - Adhaeribacter radiodurans
KEGG pathway add02030
Organism: Adhaeribacter radiodurans (Prokaryotes > Bacteria > Bacteroidota > Adhaeribacter)
Genes are placed on KEGG's reference pathway by orthology. The organism may not use every step.
Class: Cellular Processes > Cell motility

Chemotaxis is the process by which cells sense chemical gradients in their environment and then move towards more favorable conditions. In chemotaxis, events at the receptors control autophosphorylation of the CheA histidine kinase, and the phosphohistidine is the substrate for the response regulator CheY, which catalyzes the transfer of the phosphoryl group to a conserved aspartate. The resulting CheY-P can interact with the switch mechanism in the motor. This interaction causes a change in behavior, such as in direction or speed of rotation of flagella.

Interactions and regulation (reference wiring, genes placed by orthology)
* HUW48_10770 [cheA] activates HUW48_10775 [cheY] and HUW48_09855 [cheB]/HUW48_09860 [cheBR]/HUW48_13100 [cheBR] by phosphorylation.
* HUW48_10775 [cheY] dissociates from HUW48_04230 [cheC]/HUW48_10765 [cheC].
* D-Ribose activates HUW48_19480 [rbsB].

Genes
* HUW48_19480: substrate-binding domain-containing protein [K10439]
* HUW48_10770: chemotaxis protein CheA [K03407; EC 2.7.13.3]
* HUW48_10780: purine-binding chemotaxis protein CheW [K03408]
* HUW48_10775: response regulator [K03413]
* HUW48_04230: hypothetical protein [K03410]
* HUW48_10765: chemotaxis protein CheC [K03410]
* HUW48_09855: chemotaxis protein CheB [K03412; EC 3.1.1.61, 3.5.1.44]
* HUW48_09860: PAS domain-containing protein [K13924; EC 2.1.1.80, 3.1.1.61]
* HUW48_13100: PAS domain-containing protein [K13924; EC 2.1.1.80, 3.1.1.61]
